A KEGG organism pathway
Organism: Bradyrhizobium xenonodulans (Prokaryotes > Bacteria > Alphaproteobacteria > Bradyrhizobium)
The steps and any description are KEGG's general ones. This genome's genes are matched to them by orthology.
Only part of this genome's gene assignments is listed here.

Reactions
2-Dehydro-3-deoxy-D-galactonate => 2-Dehydro-3-deoxy-6-phospho-D-galactonate. ATP + 2-Dehydro-3-deoxy-D-galactonate <=> ADP + 2-Dehydro-3-deoxy-6-phospho-D-galactonate (R03387, EC 2.7.1.58). Catalysed by 2-dehydro-3-deoxygalactonokinase: I3J27_06380.
alpha-D-Glucose <=> alpha-D-Glucose 6-phosphate. ATP + alpha-D-Glucose <=> ADP + alpha-D-Glucose 6-phosphate (R01786, EC 2.7.1.2). Catalysed by glucokinase: glk (I3J27_19355).
D-Glucose 1-phosphate <=> UDP-glucose. UTP + D-Glucose 1-phosphate <=> Diphosphate + UDP-glucose (R00289, EC 2.7.7.9). Catalysed by UTP--glucose-1-phosphate uridylyltransferase: galU (I3J27_35465).
D-Glucose 1-phosphate <=> alpha-D-Glucose 6-phosphate (R00959, EC 5.4.2.2). Catalysed by phosphoglucomutase: pgm (I3J27_08060).

This pathway is Galactose metabolism - Bradyrhizobium xenonodulans.
KEGG pathway bxn00052
Class: Metabolism > Carbohydrate metabolism

Modules complete in this genome
Galactonate degradation, De Ley-Doudoroff pathway, galactonate => glycerate-3P (M00552)
